Pathway: Cysteine and methionine metabolism - Microbacterium phoenicis
KEGG pathway mphb00270
Organism: Microbacterium phoenicis (Prokaryotes > Bacteria > Actinomycetota > Microbacterium)
The steps and any description are KEGG's general ones. This genome's genes are matched to them by orthology.
Only part of this genome's gene assignments is listed here.
Class: Metabolism > Amino acid metabolism

Reactions:
- L-Homocysteine => L-Methionine. S-Methyl-L-methionine + L-Homocysteine <=> 2 L-Methionine (R11063, EC 2.1.1.10). Catalysed by homocysteine S-methyltransferase: mmuM (ABCU91_00915).
